PCDH17: predicted functional interactions
Reactome functional interaction network. Organism: Homo sapiens.

- PCDH17 has a predicted functional interaction (classifier score) with CDHR4 (0.89), PCDH12 (0.93), PCDH19 (0.89), PCDH20 (0.93), PCDHAC2 (0.89), PCDHGA12 (0.89).